# Ipp
Organism: Mus musculus (translated from human by orthology)
Identifier: P28575
Protein name: Actin-binding protein IPP

Regulation collected from pathway and interaction resources:
1. Foxp3 (Forkhead box protein P3) regulates transcription of Ipp [HTRIdb; PMID 20554955]